Pathway: Cobalamin transport and metabolism - Fulmarus glacialis (Northern fulmar)
KEGG pathway fga04980
Organism: Fulmarus glacialis (Northern fulmar) (Eukaryotes > Animals > Birds > other Neoaves)
Derived from the reference map by orthology, which does not show that the pathway is active here.
Class: Organismal Systems > Digestive system

Interactions and regulation (reference wiring, genes placed by orthology)
* Key: -> activation, -| inhibition, => induced expression, =| repressed expression, --- binding, -+- dissociation, ..> indirect effect, -/- lost interaction, ... state change.
* MMAB -> Cob(II)alamin (binding/association)
* Cobamide coenzyme -> MMUT
* Cobamide coenzyme --- MMAA
* MMAA --- MMUT
* Hydroxocobalamin/Cyanocobalamin/Methylcobalamin -> MMACHC (binding/association)
* Cob(II)alamin --- MMADHC
* Cob(II)alamin -> MMADHC (binding/association)
* MMADHC ... Cob(II)alamin
* [Methionine synthase]-cob(II)alamin -> MTRR (binding/association)

Genes
* ABCD4 (104072540): ATP-binding cassette sub-family D member 4 [K05678; EC 7.6.2.8]
* MMACHC (104070254): methylmalonic aciduria and homocystinuria type C protein [K14618; EC 1.16.1.6, 2.5.1.151]
* MMADHC (104080585): methylmalonic aciduria and homocystinuria type D protein, mitochondrial [K26006]
* MMAB (104081208): cob(I)yrinic acid a,c-diamide adenosyltransferase, mitochondrial [K00798; EC 2.5.1.17]
* MMAA (104070187): methylmalonic aciduria type A protein, mitochondrial [K07588; EC 3.6.5.-]
* MMUT (104069376): methylmalonyl-CoA mutase, mitochondrial [K01847; EC 5.4.99.2]
* MTRR (104074282): methionine synthase reductase [K00597; EC 1.16.1.8]
* MTR (104075186): methionine synthase [K00548; EC 2.1.1.13]
* ZNF143 (104070210): zinc finger protein 143 isoform X1 [K20828]
* ZNF76 (104073950): zinc finger protein 76 isoform X1 [K20828]
* 104071666: peroxiredoxin-1 isoform X1 [K13279; EC 1.11.1.24]
